Organism: Ophiophagus hannah. Proteins placed by automatic annotation (unreviewed entries).

Member: 3-demethylubiquinol 3-O-methyltransferase (EC 2.1.1.64); polyprenyldihydroxybenzoate methyltransferase (EC 2.1.1.114). Genes: COQ3 (L345_00081, V8PHR8)
  a 3-demethylubiquinol + S-adenosyl-L-methionine = a ubiquinol + S-adenosyl-L-homocysteine + H(+) [RHEA:44380]
  a 3-demethylubiquinone + S-adenosyl-L-methionine = a ubiquinone + S-adenosyl-L-homocysteine [RHEA:81215]
  a 3,4-dihydroxy-5-(all-trans-polyprenyl)benzoate + S-adenosyl-L-methionine = a 4-hydroxy-3-methoxy-5-(all-trans-polyprenyl)benzoate + S-adenosyl-L-homocysteine + H(+) [RHEA:44452]
Member: 4-hydroxybenzoate polyprenyltransferase (EC 2.5.1.39). Genes: UBIAD1 (L345_04856, V8P5U0)
  all-trans-decaprenyl diphosphate + 4-hydroxybenzoate = 4-hydroxy-3-(all-trans-decaprenyl)benzoate + diphosphate [RHEA:44564]
  menadiol + (2E,6E,10E)-geranylgeranyl diphosphate = menaquinol-4 + diphosphate [RHEA:74083]
Member: 4-hydroxy-3-methoxy-5-polyprenylbenzoate decarboxylase (EC 4.1.1.130). Genes: coq4 (L345_11851, V8NL36)
  a 4-hydroxy-3-methoxy-5-(all-trans-polyprenyl)benzoate + H(+) = a 2-methoxy-6-(all-trans-polyprenyl)phenol + CO2 [RHEA:81179]
Other members. Genes: Coq9 (L345_13583, V8NEH2), Adck3 (L345_06510, V8P1J3)

Pathway: ubiquinone biosynthesis (cofactor biosynthesis) in Ophiophagus hannah.
